Organism: Spirosoma telluris. Proteins placed by automatic annotation (unreviewed entries).

Other members. Genes: HMF3257_18405 (A0A327NV81)

Pathway: L-methionine biosynthesis via salvage pathway (amino-acid biosynthesis) in Spirosoma telluris.
